L-methionine biosynthesis via de novo pathway in Hanseniaspora uvarum

Class: Amino-acid biosynthesis. Proteins placed by automatic annotation (unreviewed entries).

Sub-pathway: L-homoserine from L-aspartate
Step 2 of 3: aspartate-semialdehyde dehydrogenase (EC 1.2.1.11). Genes: AWRI3580_g1084 (A0A1E5RTP8)
  L-aspartate 4-semialdehyde + phosphate + NADP(+) = 4-phospho-L-aspartate + NADPH + H(+) [RHEA:24284]
Step 3 of 3: homoserine dehydrogenase (EC 1.1.1.3). Genes: AWRI3580_g212 (A0A1E5S0H4)
  L-homoserine + NADP(+) = L-aspartate 4-semialdehyde + NADPH + H(+) [RHEA:15761]

Not placed at a step:
Other members. Genes: AWRI3580_g2494 (A0A1E5RK37)
